Organism: Daucus carota
Source: MapMan bin assignment (PLAZA 5.0)

Component FtsH4/11 (4):
DCAR_010617, DCAR_003130, DCAR_004410, DCAR_007730

FtsH3/10 matrix-AAA heterodimers (4):
DCAR_015079 DCAR_007438 DCAR_011295 DCAR_010405

MapMan bin: Protein homeostasis > proteolysis > metallopeptidase activities > FtsH endopeptidase activities > FtsH mitochondrial protease complexes
Identifier: 19.4.5.8.1
Parent bin: Protein homeostasis > proteolysis > metallopeptidase activities > FtsH endopeptidase activities
Child terms with annotated genes: Protein homeostasis > proteolysis > metallopeptidase activities > FtsH endopeptidase activities > FtsH mitochondrial protease complexes > component FtsH4/11 (4); Protein homeostasis > proteolysis > metallopeptidase activities > FtsH endopeptidase activities > FtsH mitochondrial protease complexes > FtsH3/10 matrix-AAA protease heterodimers (4)
